# Valine, leucine and isoleucine biosynthesis - Bufo gargarizans (Asiatic toad)
KEGG pathway bgar00290
Organism: Bufo gargarizans (Asiatic toad) (Eukaryotes > Animals > Amphibians > Anura)
Derived from the reference map by orthology, which does not show that the pathway is active here.
Class: Metabolism > Amino acid metabolism

Reactions
3-Methyl-2-oxobutanoic acid => L-Valine. L-Valine + 2-Oxoglutarate <=> 3-Methyl-2-oxobutanoic acid + L-Glutamate (R01214, EC 2.6.1.42). Catalysed by branched-chain amino acid aminotransferase: 122928457, 122928458, 122928554, 122928563.
(S)-3-Methyl-2-oxopentanoic acid => L-Isoleucine. L-Isoleucine + 2-Oxoglutarate <=> (S)-3-Methyl-2-oxopentanoic acid + L-Glutamate (R02199, EC 2.6.1.42). Catalysed by branched-chain amino acid aminotransferase: 122928457, 122928458, 122928554, 122928563.
L-Threonine => 2-Oxobutanoate. L-Threonine <=> 2-Oxobutanoate + Ammonia (R00996, EC 4.3.1.19). Catalysed by threonine dehydratase: 122942385; L-serine/L-threonine ammonia-lyase: 122924335, SDSL (122924336).
L-Leucine <=> 4-Methyl-2-oxopentanoate. L-Leucine + 2-Oxoglutarate <=> 4-Methyl-2-oxopentanoate + L-Glutamate (R01090, EC 2.6.1.42). Catalysed by branched-chain amino acid aminotransferase: 122928457, 122928458, 122928554, 122928563.
